FAD biosynthesis in Methanothermobacter defluvii

Class: Cofactor biosynthesis. Proteins placed by automatic annotation (unreviewed entries).

Sub-pathway: FAD from FMN
Step 1 of 1: FAD synthase (EC 2.7.7.2). Genes: ribL (C7452_0537, A0A371NDD6)
  FMN + ATP + H(+) = FAD + diphosphate [RHEA:17237]
